# Protein biosynthesis > mRNA quality control > NGD No-Go Decay > Ribosome-associated Quality Control (RQC) complex > component RQC1

Organism: Cenchrus purpureus
Source: MapMan bin assignment (PLAZA 5.0)

Genes assigned to this bin (3):
- GWHGAORA007565
- GWHGAORA007577
- GWHGAORA048243

Identifier: 17.3.3.2.2
Parent bin: Protein biosynthesis > mRNA quality control > NGD No-Go Decay > Ribosome-associated Quality Control (RQC) complex
